Folate metabolism in Eubacterium hallii L2 7
Subsystem of AGORA2 Eubacterium hallii L2 7, a genome-scale metabolic model of Eubacterium hallii L2 7, version 2.01. It holds 23 reactions and 15 genes.

1. 4-amino-4-deoxychorismate synthase, EC 2.6.1.85
   chorismate + L-glutamine → 4-amino-4-deoxychorismate + L-glutamate  (cytosol)
   Genes: g.1364.peg.900

2. dihydrofolate synthase, EC 6.3.2.12
   ATP + Dihydropteroate + L-glutamate → ADP + 7,8-Dihydrofolate + H+ + phosphate  (cytosol)
   Genes: (g.1364.peg.563 or g.1364.peg.2553) and (g.1364.peg.563 or g.1364.peg.2553)

3. dihydrofolate reductase, EC 1.5.1.3
   7,8-Dihydrofolate + NADP+ ⇌ Folate + NADPH  (cytosol)
   Genes: g.1364.peg.62

4. Dihydrofolate Reductase, EC 1.5.1.3
   7,8-Dihydrofolate + H+ + NADPH ⇌ NADP+ + 5,6,7,8-Tetrahydrofolate  (cytosol)
   Genes: g.1364.peg.62

5. TetrahydrofolateL-glutamate gamma-ligase (ADP-forming), EC 6.3.2.17
   ATP + L-glutamate + 5,6,7,8-Tetrahydrofolate → ADP + H+ + phosphate + Tetrahydrofolyl-[Glu](2)  (cytosol)
   Genes: (g.1364.peg.563 or g.1364.peg.2553) and (g.1364.peg.2553 or g.1364.peg.563)

6. Formate-Tetrahydrofolate Ligase, EC 6.3.2.17
   ATP + Formate + 5,6,7,8-Tetrahydrofolate → 10-Formyltetrahydrofolate + ADP + phosphate  (cytosol)
   Genes: g.1364.peg.2043

7. Folylpolyglutamate Synthetase (10Fthf), EC 6.3.2.17
   10-Formyltetrahydrofolate + ATP + 4 L-glutamate → 10-formyltetrahydrofolate-[Glu](5) + ADP + 3 H2O + H+ + phosphate  (cytosol)
   Genes: (g.1364.peg.2553 or g.1364.peg.563) and (g.1364.peg.2553 or g.1364.peg.563)

8. Methenyltetrahydrofolate Cyclohydrolase, EC 3.5.4.9
   H2O + 5,10-Methenyltetrahydrofolate ⇌ 10-Formyltetrahydrofolate + H+  (cytosol)
   Genes: g.1364.peg.2043 or (g.1364.peg.1004 and g.1364.peg.1004)

9. Glutamate formiminotransferase (EC 2.1.2.5) @ Glutamate formyltransferase
   5-Formiminotetrahydrofolate + L-glutamate ⇌ N-Formimidoyl-L-glutamate + H+ + 5,6,7,8-Tetrahydrofolate  (cytosol)
   Genes: g.1364.peg.1481

10. Glycine Cleavage System, EC 2.1.2.10
   Glycine + NAD+ + 5,6,7,8-Tetrahydrofolate → CO2 + 5,10-Methylenetetrahydrofolate + NADH + Ammonium  (cytosol)
   Genes: g.1364.peg.883

11. methylenetetrahydrofolate reductase NADPH2, EC 1.5.1.20
   5-Methyltetrahydrofolate + NADP+ ⇌ 2 H+ + 5,10-Methylenetetrahydrofolate + NADPH  (cytosol)
   Genes: g.1364.peg.443 or g.1364.peg.1051

12. Methylenetetrahydrofolate Dehydrogenase (NADP), EC 1.5.1.5
   5,10-Methylenetetrahydrofolate + NADP+ ⇌ 5,10-Methenyltetrahydrofolate + NADPH  (cytosol)
   Genes: g.1364.peg.1004 and g.1364.peg.1004

13. aminomethyltransferase
   5-formyltetrahydrofolate(2-) + H+ ⇌ H2O + 5,10-Methenyltetrahydrofolate  (cytosol)
   Genes: g.1364.peg.883

14. Meso-diaminopimelate D-dehydrogenase, EC 1.4.1.16
   meso-2,6-Diaminoheptanedioate + H2O + NADP+ ⇌ H+ + L-2-Amino-6-oxopimelate + NADPH + Ammonium  (cytosol)
   Genes: g.1364.peg.1356

15. dihydroneopterin aldolase, EC 4.1.2.25
   Dihydroneopterin → 2-Amino-4-hydroxy-6-hydroxymethyl-7,8-dihydropteridine + glycolaldehyde  (cytosol)
   Genes: g.1364.peg.775

16. dihydropteroate synthase, EC 2.5.1.15
   2-Amino-4-hydroxy-6-hydroxymethyl-7,8-dihydropteridine + 4-Aminobenzoate → Dihydropteroate + H2O  (cytosol)
   Genes: g.1364.peg.639

17. 2-amino-4-hydroxy-6-hydroxymethyldihydropteridine diphosphokinase, EC 2.7.6.3
   2-Amino-4-hydroxy-6-hydroxymethyl-7,8-dihydropteridine + ATP → 2-Amino-4-hydroxy-6-hydroxymethyl-7,8-dihydropteridine diphosphate + AMP + H+  (cytosol)
   Genes: g.1364.peg.775

18. dihydropteroate synthase, EC 2.5.1.15
   2-Amino-4-hydroxy-6-hydroxymethyl-7,8-dihydropteridine diphosphate + 4-Aminobenzoate → Dihydropteroate + Diphosphate  (cytosol)
   Genes: g.1364.peg.639

19. 5-Formethyltetrahydrofolate Cyclo-Ligase, EC 6.3.3.2
   5-formyltetrahydrofolate(2-) + ATP → ADP + 5,10-Methenyltetrahydrofolate + phosphate  (cytosol)
   Genes: g.1364.peg.607

20. GTP 7, 8-8, 9-Dihydrolase, EC 3.5.4.16
   GTP + H2O → Formamidopyrimidine nucleoside triphosphate  (cytosol)
   Genes: g.1364.peg.2892

21. Formamidopyrimidine Nucleoside Triphosphate 7, 8-8, 9-Dihydrolase, EC 3.5.4.16
   Formamidopyrimidine nucleoside triphosphate + H2O → 2,5-Diaminopyrimidine nucleoside triphosphate + Formate + H+  (cytosol)
   Genes: g.1364.peg.2892

22. GTP 7, 8-8, 9-Dihydrolase, EC 3.5.4.16
   2,5-Diaminopyrimidine nucleoside triphosphate → 2,5-Diamino-6-(5-triphosphoryl-3,4-trihydroxy-2-oxopentyl)- amino-4-oxopyrimidine  (cytosol)
   Genes: g.1364.peg.2892

23. 2-Amino-4-Hydroxy-6- (Erythro-1, 2, 3-Trihydroxypropyl) Dihydropteridine Triphosphate 7, 8-8, 9-Dihydrolase, EC 3.5.4.16
   7,8-dihydroneopterin 3-triphosphate(4-) + H2O → 2,5-Diamino-6-(5-triphosphoryl-3,4-trihydroxy-2-oxopentyl)- amino-4-oxopyrimidine  (cytosol)
   Genes: g.1364.peg.2892